N-acetylmuramate degradation in Paenibacillus silvestris

Class: Amino-sugar metabolism. Proteins placed by automatic annotation (unreviewed entries).

Member: N-acetylmuramic acid 6-phosphate etherase (EC 4.2.1.126). Genes: murQ (GQF01_17525, A0A6L8V0R9)
  N-acetyl-D-muramate 6-phosphate + H2O = N-acetyl-D-glucosamine 6-phosphate + (R)-lactate [RHEA:26410]
